AGORA2 Schlesneria paludicola DSM 18645: Alanine and aspartate metabolism
Organism: Schlesneria paludicola DSM 18645
10 reactions and 17 genes.

- L-alanine + glyoxylate -> Glycine + Pyruvate in the cytosol. Alanine glyoxylate aminotransferase (irreversible) (EC 2.6.1.44), encoded by g.24393.CDS.6670 and g.24393.CDS.6670.
- 2 D-alanine + ATP -> ADP + D-Alanyl-D-alanine + H+ + phosphate in the cytosol. D-alanine--D-alanine ligase (EC 6.3.2.4), no gene assigned.
- L-alanine + H2O + NAD+ -> H+ + NADH + Ammonium + Pyruvate in the cytosol. L-alanine dehydrogenase (EC 1.4.1.1), encoded by 1123242.3.903.peg.
- D-alanine + FAD + H2O -> FADH2 + Ammonium + Pyruvate in the cytosol. D-Amino acid dehydrogenase (EC 1.4.99.1), encoded by g.24393.CDS.4940.
- N-acetyl-L-aspartate(2-) + H2O -> Acetate + L-aspartate in the cytosol. N-Acetyl-L-Aspartate Amidohydrolase (EC 3.5.1.15), encoded by g.24393.CDS.4392.
- L-aspartate + ATP + L-citrulline -> AMP + N(omega)-(L-Arginino)succinate + H+ + Diphosphate in the cytosol. Argininosuccinate Synthase (EC 6.3.4.5), encoded by 1123242.3.8544_23.peg.
- N(omega)-(L-Arginino)succinate <-> L-arginine + Fumarate in the cytosol. Argininosuccinate Lyase (EC 4.3.2.1), encoded by 1123242.3.256_26.peg or 1123242.3.4208_25.peg.
- L-aspartate + ATP + L-glutamine + H2O -> AMP + L-asparagine + L-glutamate + H+ + Diphosphate in the cytosol. Asparagine Synthase (Glutamine-Hydrolysing) (EC 6.3.5.4), encoded by 1123242.3.2025_11.peg or 1123242.3.8106_11.peg or 1123242.3.8169_11.peg.
- 2-Oxoglutarate + L-aspartate <-> L-glutamate + Oxaloacetate in the cytosol. Aspartate Transaminase (EC 2.6.1.1), encoded by 1123242.3.2568.peg or 1123242.3.3992.peg or 1123242.3.4574.peg or 1123242.3.6001.peg or 1123242.3.6711.peg or 1123242.3.7893.peg.
- L-aspartate -> Fumarate + Ammonium in the cytosol. L-aspartase (EC 4.3.1.1), encoded by 1123242.3.peg.2018.